# Protein modification > N-linked glycosylation > oligosaccharyl transferase (OST) complex > OST1 component

Organism: Arabidopsis thaliana
Source: MapMan bin assignment (Mercator4 X4, Ensembl Plants 39)

Genes assigned to this bin (1):
- AT1G76400 (Ribophorin I)

Identifier: 18.1.5.1
Parent bin: Protein modification > N-linked glycosylation > oligosaccharyl transferase (OST) complex
